A KEGG organism pathway
Organism: Liolophura japonica (common chiton) (Eukaryotes > Animals > other Protostomes > Mollusks)
Genes are placed on KEGG's reference pathway by orthology. The organism may not use every step.
Only part of this genome's gene assignments is listed here.

## Reaction sequence 1
1. D-Fructose 6-phosphate => D-Glucosamine 6-phosphate. L-Glutamine + D-Fructose 6-phosphate <=> L-Glutamate + D-Glucosamine 6-phosphate (R00768, EC 2.6.1.16). Catalysed by glutamine---fructose-6-phosphate transaminase (isomerizing): 135461782, 135466419.
2. D-Glucosamine 6-phosphate => N-Acetyl-D-glucosamine 6-phosphate. Acetyl-CoA + D-Glucosamine 6-phosphate <=> CoA + N-Acetyl-D-glucosamine 6-phosphate (R02058, EC 2.3.1.4). Catalysed by glucosamine-phosphate N-acetyltransferase: 135466676.
3. N-Acetyl-D-glucosamine 6-phosphate <=> N-Acetyl-alpha-D-glucosamine 1-phosphate (R08193, EC 5.4.2.3). Catalysed by phosphoacetylglucosamine mutase: 135467756.
4. N-Acetyl-alpha-D-glucosamine 1-phosphate => UDP-N-acetyl-alpha-D-glucosamine. UTP + N-Acetyl-alpha-D-glucosamine 1-phosphate <=> Diphosphate + UDP-N-acetyl-alpha-D-glucosamine (R00416, EC 2.7.7.23). Catalysed by UDP-N-acetylglucosamine/UDP-N-acetylgalactosamine diphosphorylase: 135468069.

## Reaction sequence 2
1. alpha-D-Glucose => alpha-D-Glucose 6-phosphate. ATP + alpha-D-Glucose <=> ADP + alpha-D-Glucose 6-phosphate (R01786, EC 2.7.1.1). Catalysed by hexokinase: 135461983, 135467398.
2. alpha-D-Glucose 6-phosphate <=> D-Glucose 1-phosphate. D-Glucose 1-phosphate <=> alpha-D-Glucose 6-phosphate (R00959, EC 5.4.2.2). Catalysed by phosphoglucomutase: 135470115; phosphoglucomutase / phosphopentomutase: 135473925.
3. D-Glucose 1-phosphate <=> UDP-glucose. UTP + D-Glucose 1-phosphate <=> Diphosphate + UDP-glucose (R00289, EC 2.7.7.9). Catalysed by UTP--glucose-1-phosphate uridylyltransferase: 135468047.

## Reaction sequence 3
1. D-Mannose => D-Mannose 6-phosphate. ATP + D-Mannose <=> ADP + D-Mannose 6-phosphate (R01326, EC 2.7.1.1). Catalysed by hexokinase: 135461983, 135467398.
2. D-Mannose 6-phosphate <=> D-Mannose 1-phosphate (R01818, EC 5.4.2.8). Catalysed by phosphomannomutase: 135482088.
3. D-Mannose 1-phosphate <=> GDP-mannose. GTP + D-Mannose 1-phosphate <=> Diphosphate + GDP-mannose (R00885, EC 2.7.7.13). Catalysed by mannose-1-phosphate guanylyltransferase: 135464566, 135469787.

## Reaction sequence 4
1. alpha-D-Galactose => alpha-D-Galactose 1-phosphate. ATP + alpha-D-Galactose <=> ADP + alpha-D-Galactose 1-phosphate (R01092, EC 2.7.1.6). Catalysed by galactokinase: 135478883.
2. alpha-D-Galactose 1-phosphate <=> UDP-alpha-D-galactose. UDP-glucose + alpha-D-Galactose 1-phosphate <=> D-Glucose 1-phosphate + UDP-alpha-D-galactose (R00955, EC 2.7.7.12). Catalysed by UDPglucose--hexose-1-phosphate uridylyltransferase: 135472832.

## Reaction sequence 5 (genes listed for only part of it)
1. UDP-glucose => UDP-glucuronate. UDP-glucose + H2O + 2 NAD+ <=> UDP-glucuronate + 2 NADH + 2 H+ (R00286, EC 1.1.1.22). Catalysed by UDPglucose 6-dehydrogenase: 135472731.
2. UDP-glucuronate => UDP-D-xylose. UDP-glucuronate <=> UDP-D-xylose + CO2 (R01384, EC 4.1.1.35). Catalysed by UDP-glucuronate decarboxylase: 135479202.
3. UDP-D-xylose <=> UDP-L-arabinose. Reaction R01473.

## Further reactions
  N-Acetyl-alpha-D-galactosamine 1-phosphate <=> UDP-N-acetyl-D-galactosamine. UTP + N-Acetyl-alpha-D-galactosamine 1-phosphate <=> Diphosphate + UDP-N-acetyl-D-galactosamine (R10183, EC 2.7.7.83). Catalysed by UDP-N-acetylglucosamine/UDP-N-acetylgalactosamine diphosphorylase: 135468069.
  N-Acetyl-D-glucosamine => N-Acetyl-D-glucosamine 6-phosphate. ATP + N-Acetyl-D-glucosamine <=> ADP + N-Acetyl-D-glucosamine 6-phosphate (R01201, EC 2.7.1.59). Catalysed by N-acetylglucosamine kinase: 135467045.
  D-Fructose 6-phosphate <=> D-Mannose 6-phosphate. D-Mannose 6-phosphate <=> D-Fructose 6-phosphate (R00772, EC 5.3.1.8). Catalysed by mannose-6-phosphate isomerase: 135479185.
  L-Fucose 1-phosphate <=> GDP-L-fucose. GTP + L-Fucose 1-phosphate <=> Diphosphate + GDP-L-fucose (R01951, EC 2.7.7.30). Catalysed by fucose-1-phosphate guanylyltransferase: 135473781.
  D-Glucosamine 6-phosphate => D-Fructose 6-phosphate. D-Glucosamine 6-phosphate + H2O <=> D-Fructose 6-phosphate + Ammonia (R00765, EC 3.5.99.6). Catalysed by glucosamine-6-phosphate deaminase: 135472282.
  Chitin => N-Acetyl-D-glucosamine. Chitin + H2O <=> N-Acetyl-D-glucosamine + Chitin (R01206, EC 3.2.1.14). Catalysed by chitinase: 135464854, 135477145.
  N-Acetyl-D-glucosamine <=> N-Acetyl-D-mannosamine (R01207, EC 5.1.3.8). Catalysed by N-acylglucosamine 2-epimerase: 135470364.
  N-Acetyl-D-glucosamine 6-phosphate => D-Glucosamine 6-phosphate. N-Acetyl-D-glucosamine 6-phosphate + H2O <=> D-Glucosamine 6-phosphate + Acetate (R02059, EC 3.5.1.25). Catalysed by N-acetylglucosamine-6-phosphate deacetylase: 135472450.
  D-Glucosamine => D-Glucosamine 6-phosphate. ATP + D-Glucosamine <=> ADP + D-Glucosamine 6-phosphate (R01961, EC 2.7.1.1). Catalysed by hexokinase: 135461983, 135467398.
  Chitin => Chitobiose. Chitin + H2O <=> Chitobiose + Chitin (R02334, EC 3.2.1.14). Catalysed by chitinase: 135464854, 135477145.
  Chitobiose => N-Acetyl-D-glucosamine. Chitobiose + H2O <=> 2 N-Acetyl-D-glucosamine (R00022, EC 3.2.1.52). Catalysed by hexosaminidase: 135468336.
  alpha-D-Glucose 6-phosphate <=> beta-D-Fructose 6-phosphate (R02740, EC 5.3.1.9). Catalysed by glucose-6-phosphate isomerase: 135465420.
  alpha-D-Glucose 6-phosphate <=> D-Fructose 6-phosphate (R13199, EC 5.3.1.9). Catalysed by glucose-6-phosphate isomerase: 135465420.
  D-Fructose => D-Fructose 6-phosphate. ATP + D-Fructose <=> ADP + D-Fructose 6-phosphate (R00760, EC 2.7.1.1). Catalysed by hexokinase: 135461983, 135467398.
  N-Acetyl-D-galactosamine => N-Acetyl-alpha-D-galactosamine 1-phosphate. N-Acetyl-D-galactosamine + ATP <=> N-Acetyl-alpha-D-galactosamine 1-phosphate + ADP (R08967, EC 2.7.1.157). Catalysed by N-acetylgalactosamine kinase: 135472685.

The pathway described above: Amino sugar and nucleotide sugar metabolism - Liolophura japonica (common chiton)
KEGG pathway ljp00520
Class: Metabolism > Glycan biosynthesis and metabolism

## Modules complete in this genome
  UDP-Glc biosynthesis, Glc => UDP-Glc (M00549)
  UDP-Gal biosynthesis, Gal => UDP-Gal (M00554)
  UDP-GlcNAc biosynthesis, eukaryotes, Fru-6P => UDP-GlcNAc (M00892)
  UDP-GlcNAc biosynthesis, GlcNAc => UDP-GlcNAc (M01003)
  GDP-Man biosynthesis, Man => GDP-Man (M01015)
  GDP-Man biosynthesis, Fru-6P => GDP-Man (M01000)
